Guanine degradation in Butyricicoccus porcorum

Class: Purine metabolism. Proteins placed by automatic annotation (unreviewed entries).

Other members. Genes: CBW42_11460 (A0A252F243)
